# alpha-Linolenic acid metabolism - Paenibacillus lutimineralis
KEGG pathway plut00592
Organism: Paenibacillus lutimineralis (Prokaryotes > Bacteria > Bacilli > Paenibacillus)
Derived from the reference map by orthology, which does not show that the pathway is active here.
Class: Metabolism > Lipid metabolism

## Reactions
* 3-Oxo-OPC8-CoA => OPC6-CoA. OPC6-CoA + Acetyl-CoA <=> CoA + 3-Oxo-OPC8-CoA (R07891, EC 2.3.1.16). Catalysed by acetyl-CoA acyltransferase: EI981_15965.
* 3-Oxo-OPC6-CoA => OPC4-CoA. OPC4-CoA + Acetyl-CoA <=> CoA + 3-Oxo-OPC6-CoA (R07895, EC 2.3.1.16). Catalysed by acetyl-CoA acyltransferase: EI981_15965.
* 3-Oxo-OPC4-CoA => (+)-7-Isojasmonic acid CoA. (+)-7-Isojasmonic acid CoA + Acetyl-CoA <=> CoA + 3-Oxo-OPC4-CoA (R07899, EC 2.3.1.16). Catalysed by acetyl-CoA acyltransferase: EI981_15965.
